Morn1
Organism: Rattus norvegicus (translated from human by orthology)
Evidence: text mining, prediction, high-throughput screens or automatic expansion of pathway diagrams; not curated as such by hand
Identifier: Q641X6
Protein name: MORN repeat-containing protein 1

Text-mined or predicted regulation:
1. A0A8I5ZMQ8 regulates transcription of Morn1 [PAZAR, DoRothEA confidence D; PMID 20219941, 21795385]
2. E2f4 regulates transcription of Morn1 [PAZAR, DoRothEA confidence D; PMID 21247883]
3. Ets1 regulates transcription of Morn1 [PAZAR, DoRothEA confidence D; PMID 20019798]
4. Transcription factors without a cited paper, each regulates transcription of Morn1: A6JL60 [ENCODE-proximal]; Egr1, Esr1, Fos, Foxa1, Foxp1, Tfap2c, Zfp263 [PAZAR, DoRothEA confidence D]; Prdm14, Thap1 [ReMap, DoRothEA confidence D]